L-tyrosine biosynthesis II

Organism: Malus domestica
Source: MdomesticaCyc enzyme list, placed on PMN pathways by enzyme name (computationally predicted pathway/genome database)

Reaction steps:
1. chorismate => prephenate (EC 5.4.99.5; CHORISMATEMUT-RXN)
   enzyme: chorismate mutase, encoded by MD08G1057400, MD09G1057700, MD09G1058000, MD13G1066600, MD15G1040000, MD16G1065700, MD17G1054600
2. prephenate + L-glutamate <=> L-arogenate + 2-oxoglutarate (EC 2.6.1.79; PREPHENATE-TRANSAMINE-RXN)
   no enzyme is linked to this step in the database
3. L-arogenate + NADP+ => L-tyrosine + CO2 + NADPH (EC 1.3.1.78; RXN-5682)
   enzyme: arogenate dehydrogenase, encoded by MD02G1020800, MD17G1215800

Genes (9): MD08G1057400, MD09G1057700, MD09G1058000, MD13G1066600, MD15G1040000, MD16G1065700, MD17G1054600, MD02G1020800, MD17G1215800

Identifier: PWY-3461
Synonyms: pretyrosine pathway
Pathway class: L-tyrosine Biosynthesis
Part of: superpathway of L-phenylalanine and L-tyrosine biosynthesis
Linked pathways: chorismate -> chorismate biosynthesis I
Evidence in the reference record: computational

Summary (from the reference record of this pathway):
The three aromatic amino acids, tryptophan, tyrosine, and phenylalanine, derived from the common precursor chorismate, are not only constituents of proteins but also precursors of many secondary metabolites found in plants. There are two possible routes to synthesize tyrosine from the intermediate prephenate: via arogenate by the activity of prephenate aminotransferase or via p-hydroxyphenylpyruvate by the activity of prephenate dehydrogenase. The p-hydroxyphenylpyruvate route has been confirmed in many microorganisms including E.coli and yeast. However, compiling evidence suggests that many plants employ the arogenate route. The alternative p-hydroxyphenylpyruvate route cannot be completely ruled out for plants based on the facts: 1) early studies detected prephenate dehydrogenase activity in mung bean shoots[PMID 4379953], 2) the Arabidopsis arogenate dehydrogenase TyrAAT2 presents a weak prephenate dehydrogenase activity[PMID 12354106], even though the high Km for prephenate and low specific activity of prephenate dehydrogenase reaction indicates the reaction is unlikely physiologically significant. The two alternative routes have been reported co-exist in many other microorganisms. Arogenate is the branch-point and the immediate precursor for the synthesis of both tyrosine and phenylalanine. Arogenate dehydrogenase is the key enzyme channeling arogenate towards tyrosine synthesis. Its activity is strongly feedback inhibited by tyrosine. The Arabidopsis arogenate dehydrogenase is strictly NADP-dependent, whereas the maize enzyme is strictly NAD-dependent[PMID 12354106].
